# Phytohormone action > jasmonic acid > biosynthesis > oxophytodienoate export protein (JASSY)

Organism: Spirodela polyrhiza
Source: MapMan bin assignment (MapMan store resource 545)

Genes assigned to this bin (1):
- spipo19g0014200

Identifier: 11.7.1.5
Parent bin: Phytohormone action > jasmonic acid > biosynthesis
